# RNA biosynthesis > RNA polymerase II-dependent transcription > transcription co-activation > SAGA complex > HAT histone acetyltransferase module > component ADA2

Organism: Actinidia chinensis
Source: MapMan bin assignment (PLAZA 5.0)

Genes assigned to this bin (3):
- Actinidia07873
- Actinidia11900
- Actinidia39258

Identifier: 15.3.4.3.1.2
Parent bin: RNA biosynthesis > RNA polymerase II-dependent transcription > transcription co-activation > SAGA complex > HAT histone acetyltransferase module
